Organism: Ictalurus punctatus. Proteins placed by automatic annotation (unreviewed entries).

Member: dihydropyrimidine dehydrogenase (NADP(+)) (EC 1.3.1.2). Genes: dpyd (W5UJH6)
  5,6-dihydrothymine + NADP(+) = thymine + NADPH + H(+) [RHEA:58284]
  5,6-dihydrouracil + NADP(+) = uracil + NADPH + H(+) [RHEA:18093]
Other members. Genes: dpyda.1 (A0A2D0RF29)

Pathway: beta-alanine biosynthesis (amino-acid biosynthesis) in Ictalurus punctatus.
